EMBL GEMs Planktothrix paucivesiculata PCC 9631: Anaplerotic Reactions
Organism: Planktothrix paucivesiculata PCC 9631
5 reactions and 5 genes.
The model file names no subsystems; reactions are grouped by the subsystem or pathway that their identifiers have in BiGG, VMH, KEGG or MetaCyc, so a group may be only a fragment of its pathway.

1. Malic enzyme (NADP), EC 1.1.1.40
   L-Malate + Nicotinamide adenine dinucleotide phosphate → CO2 + Nicotinamide adenine dinucleotide phosphate - reduced + Pyruvate  (cytosol)
   Genes: WP_083617144.1

2. Inorganic diphosphatase, EC 3.6.1.1
   H2O + Diphosphate → H+ + 2 Phosphate  (cytosol)
   Genes: WP_083616037.1 or WP_083623341.1

3. Inorganic triphosphatase, EC 3.6.1.25
   H2O + Inorganic triphosphate → H+ + Phosphate + Diphosphate  (cytosol)
   Genes: WP_083623341.1

4. Phosphoenolpyruvate carboxylase, EC 4.1.1.31
   CO2 + H2O + Phosphoenolpyruvate → H+ + Oxaloacetate + Phosphate  (cytosol)
   Genes: WP_083618789.1

5. Phosphoenolpyruvate carboxykinase, EC 4.1.1.49
   ATP + Oxaloacetate → ADP + CO2 + Phosphoenolpyruvate  (cytosol)
   Genes: WP_083617436.1

Genes: WP_083617144.1, WP_083616037.1, WP_083623341.1, WP_083618789.1, WP_083617436.1